Aromatic amino acid biosynthesis in Morganella morganii sub morganii KT

Genome GCF_000286435.2 (Gammaproteobacteria); 16 of 23 orthologous groups present.

- AroG1, 3-deoxy-D-arabino-heptulosonate 7-phosphate (DAHP) synthase (COG0722; EC 2.5.1.54): MU9_RS06750 (WP_004237882.1, 364 aa), MU9_RS07340 (WP_004235667.1, 350 aa), MU9_RS12415 (WP_004235412.1, 349 aa)
- AroB, 3-dehydroquinate synthetase (COG0337; EC 4.2.3.4): MU9_RS02145 (WP_004237897.1, 360 aa)
- AroQ, 3-dehydroquinate dehydratase (COG0757; EC 4.2.1.10): MU9_RS17165 (WP_004236289.1, 152 aa)
- AroE, Shikimate 5-dehydrogenase (COG0169; EC 1.1.1.25): MU9_RS01425 (WP_004238598.1, 272 aa)
- AroK, Shikimate kinase (COG0703; EC 2.7.1.71): MU9_RS02150 (WP_004237896.1, 174 aa), MU9_RS06645 (WP_004237865.1, 177 aa)
- AroA, 5-enolpyruvylshikimate-3-phosphate synthase (COG0128; EC 2.5.1.19): MU9_RS07950 (WP_004235819.1, 425 aa)
- AroC, Chorismate synthase (COG0082; EC 4.2.3.5): MU9_RS13270 (WP_004235086.1, 362 aa)
- PheA, Chorismate mutase (COG1605; EC 5.4.99.5): MU9_RS06755 (WP_004237883.1, 373 aa), MU9_RS06770 (WP_004237886.1, 383 aa)
- PheA2, Prephenate dehydratase (COG0077; EC 4.2.1.51): MU9_RS06770 (WP_004237886.1, 383 aa)
- TyrA, Prephenate dehydrogenase (COG0287; EC 1.3.1.12): MU9_RS06755 (WP_004237883.1, 373 aa)
- TrpE, Anthranilate/para-aminobenzoate synthases component I (COG0147): MU9_RS10000 (WP_004237380.1, 459 aa), MU9_RS11695 (WP_004238149.1, 516 aa)
- PabA, Anthranilate/para-aminobenzoate synthase component II (glutamine amidotransferase) (COG0512): MU9_RS03410 (WP_004236520.1, 191 aa)
- TrpF, Phosphoribosylanthranilate isomerase (COG0135; EC 5.3.1.24): MU9_RS11710 (WP_004238153.1, 455 aa)
- TrpC, Indole-3-glycerol phosphate synthase (COG0134; EC 4.1.1.48): MU9_RS11710 (WP_004238153.1, 455 aa)
- TrpA, Tryptophan synthase alpha chain (COG0159; EC 4.2.1.20): MU9_RS11720 (WP_004238155.1, 268 aa)
- TrpB, Tryptophan synthase beta chain (COG0133; EC 4.2.1.20): MU9_RS11715 (WP_004238154.1, 396 aa)
Not found in this genome: AroGA (COG2876), AroG2 (COG3200), AroD (COG0710), AroK2 (COG1685), AroH (COG4401), TrpD (COG0547), TrpB2 (COG1350)
